Fe-Mo cofactor biosynthesis in Streptococcus oralis subsp. dentisani

Class: Cofactor biosynthesis. Proteins placed by automatic annotation (unreviewed entries).

Other members. Genes: CYK16_08820 (A0A2I1UCL7)
